Organism: Vaccinium macrocarpon
Source: MapMan bin assignment (PLAZA 5.0)

Genes assigned to this bin (5):
vmacro00166 vmacro05278 vmacro05279 vmacro06099 vmacro18735

MapMan bin: Protein homeostasis > proteolysis > cysteine-type peptidase activities > C13-class asparaginyl endopeptidase (Legumain)
Identifier: 19.4.1.3
Parent bin: Protein homeostasis > proteolysis > cysteine-type peptidase activities
